Organism: Methyloglobulus morosus KoM1. Proteins placed by automatic annotation (unreviewed entries).

Sub-pathway: ppGpp from GDP
Step 1 of 1: guanosine-3',5'-bis(diphosphate) 3'-diphosphatase (EC 3.1.7.2). Genes: spoT (MGMO_155c00070, V5BP24)
  guanosine 3',5'-bis(diphosphate) + H2O = GDP + diphosphate + H(+) [RHEA:14253]

Pathway: ppGpp biosynthesis (purine metabolism) in Methyloglobulus morosus KoM1.
